Arginine biosynthesis - Woeseia oceani
KEGG pathway woc00220
Organism: Woeseia oceani (Prokaryotes > Bacteria > other Gammaproteobacteria > Woeseia)
The steps and any description are KEGG's general ones. This genome's genes are matched to them by orthology.
Class: Metabolism > Amino acid metabolism

Arginine biosynthesis, glutamate => acetylcitrulline => arginine (module M00845, partly present):
(1) L-Glutamate => N-Acetyl-L-glutamate. Reaction R00259. No gene is listed for this step.
(2) N-Acetyl-L-glutamate => N-Acetyl-L-glutamate 5-phosphate. ATP + N-Acetyl-L-glutamate <=> ADP + N-Acetyl-L-glutamate 5-phosphate (R02649, EC 2.7.2.8). Catalysed by acetylglutamate kinase: BA177_02130.
(3) N-Acetyl-L-glutamate 5-phosphate => N-Acetyl-L-glutamate 5-semialdehyde. N-Acetyl-L-glutamate 5-semialdehyde + Orthophosphate + NADP+ <=> N-Acetyl-L-glutamate 5-phosphate + NADPH + H+ (R03443, EC 1.2.1.38). Catalysed by N-acetyl-gamma-glutamyl-phosphate reductase: BA177_02145.
(4) N-Acetyl-L-glutamate 5-semialdehyde => N-Acetylornithine. N-Acetylornithine + 2-Oxoglutarate <=> N-Acetyl-L-glutamate 5-semialdehyde + L-Glutamate (R02283, EC 2.6.1.11). Catalysed by acetylornithine/N-succinyldiaminopimelate aminotransferase: BA177_02140.
(5) N-Acetylornithine + Carbamoyl phosphate => N-Acetyl-L-citrulline. Carbamoyl phosphate + N-Acetylornithine <=> Orthophosphate + N-Acetyl-L-citrulline (R07245, EC 2.1.3.9). Catalysed by N-acetylornithine carbamoyltransferase: BA177_02135.
(6) N-Acetyl-L-citrulline => L-Citrulline. Reaction R09107. No gene is listed for this step.
(7) L-Citrulline + L-Aspartate => N-(L-Arginino)succinate. ATP + L-Citrulline + L-Aspartate <=> AMP + Diphosphate + N-(L-Arginino)succinate (R01954, EC 6.3.4.5). Catalysed by argininosuccinate synthase: BA177_02155.
(8) N-(L-Arginino)succinate => L-Arginine + Fumarate. N-(L-Arginino)succinate <=> Fumarate + L-Arginine (R01086, EC 4.3.2.1). Catalysed by argininosuccinate lyase: BA177_02125, BA177_02555.

Ornithine-ammonia cycle (module M00978, partly present):
(1) Ammonia => L-Glutamine. ATP + L-Glutamate + Ammonia <=> ADP + Orthophosphate + L-Glutamine (R00253, EC 6.3.1.2). Catalysed by glutamine synthetase: BA177_04640, BA177_18195, BA177_05630, BA177_05660, BA177_01670, BA177_07180.
(2) L-Glutamine => Carbamoyl phosphate. 2 ATP + L-Glutamine + HCO3- + H2O <=> 2 ADP + Orthophosphate + L-Glutamate + Carbamoyl phosphate (R00575, EC 6.3.5.5). Catalysed by carbamoyl-phosphate synthase large subunit: BA177_10175; carbamoyl-phosphate synthase small subunit: BA177_10180.
(3) Carbamoyl phosphate => L-Citrulline. Reaction R01398. No gene is listed for this step.
(4) L-Citrulline => N-(L-Arginino)succinate. Reaction R01954 (BA177_02155), as in step 7 of module M00845.
(5) N-(L-Arginino)succinate => L-Arginine. Reaction R01086 (BA177_02125, BA177_02555), as in step 8 of module M00845.
(6) L-Arginine => CO2 + Ammonia. Reaction R13308. No gene is listed for this step.

Further reactions:
* L-Arginine => L-Ornithine + Urea. L-Arginine + H2O <=> L-Ornithine + Urea (R00551, EC 3.5.3.1). Catalysed by arginase: BA177_16320, BA177_13425.
* L-Glutamate <=> Ammonia. L-Glutamate + NAD+ + H2O <=> 2-Oxoglutarate + Ammonia + NADH + H+ (R00243, EC 1.4.1.2). Catalysed by glutamate dehydrogenase: BA177_05835.
* L-Glutamine => Ammonia. L-Glutamine + H2O <=> L-Glutamate + Ammonia (R00256, EC 6.3.5.5). Catalysed by carbamoyl-phosphate synthase large subunit: BA177_10175; carbamoyl-phosphate synthase small subunit: BA177_10180.
* 2-Oxoglutarate => L-Glutamate. L-Alanine + 2-Oxoglutarate <=> Pyruvate + L-Glutamate (R00258, EC 2.6.1.2). Catalysed by alanine-synthesizing transaminase: BA177_09555.
* 2-Oxoglutarate => L-Glutamate. L-Aspartate + 2-Oxoglutarate <=> Oxaloacetate + L-Glutamate (R00355, EC 2.6.1.1). Catalysed by aspartate aminotransferase: BA177_17630, BA177_09805; aspartate aminotransferase: BA177_15190.

Compounds on the reference map, across all species:
CO2; Ammonia; L-Glutamate; 2-Oxoglutarate; L-Aspartate; L-Arginine; L-Glutamine; L-Ornithine; Urea; Fumarate; Carbamoyl phosphate; L-Citrulline; N-Acetylornithine; N-Acetyl-L-glutamate; Urea-1-carboxylate; N-Acetyl-L-glutamate 5-semialdehyde; N-(L-Arginino)succinate; N-Acetyl-L-glutamate 5-phosphate; N-Acetyl-L-citrulline; LysW-L-glutamate; LysW-L-glutamyl 5-phosphate; LysW-L-glutamate 5-semialdehyde; LysW-L-ornithine

Related pathways:
* Citrate cycle (TCA cycle); Pyrimidine metabolism; Alanine, aspartate and glutamate metabolism; Arginine and proline metabolism; D-Amino acid metabolism; Nitrogen metabolism
